# Toxoplasmosis - Pipistrellus kuhlii (Kuhl's pipistrelle)
KEGG pathway pkl05145
Organism: Pipistrellus kuhlii (Kuhl's pipistrelle) (Eukaryotes > Animals > Mammals > Chiroptera)
Derived from the reference map by orthology, which does not show that the pathway is active here.
Class: Human Diseases > Infectious disease: parasitic

[Interactions and regulation (reference wiring, genes placed by orthology)]
* IFNG binds IFNGR1/IFNGR2.
* IFNGR1/IFNGR2 binds JAK1/JAK2.
* JAK1/JAK2 activates STAT1 by phosphorylation.
* STAT1 activates CIITA.
* STAT1 induces expression of NOS2.
* CIITA induces expression of 118705668 [MHC2] group (118705668 [MHC2], 118705669 [MHC2], 118705670 [MHC2], 118705671 [MHC2], 118705672 [MHC2], 118705673 [MHC2], 118705674 [MHC2], 118705675 [MHC2], 118705676 [MHC2], 118706033 [MHC2], 118706034 [MHC2]).
* LY96 binds TLR4.
* TLR4 activates MYD88.
* MYD88 activates IRAK1/IRAK4.
* IRAK1/IRAK4 activates TRAF6.
* TRAF6 activates the complex of TAB1/TAB2 + MAP3K7.
* 118703527 [TLR11] activates MYD88.
* SOCS1 inhibits JAK1/JAK2 by binding.
* LAMC1 group (LAMC1, LAMB1, LAMA2, LAMA1, LAMA3, LAMA5, LAMA4, LAMB2, LAMB3, LAMB4, LAMC2, LAMC3) binds ITGA6/ITGB1.
* HSPA1B group (HSPA1B, HSPA8, 118705413 [HSPA1_6_8], 118705742 [HSPA1_6_8], 118727946 [HSPA1_6_8], 118731907 [HSPA1_6_8]) binds TLR2.
* TLR2 activates MYD88.
* MAP3K7 activates MAP2K3/MAP2K6 and CHUK/IKBKB/IKBKG by phosphorylation.
* MAP3K7 indirectly activates MAPK9/MAPK10/MAPK8 and MAPK3/MAPK1 by phosphorylation.
* MAP2K3/MAP2K6 activates MAPK13 group (MAPK13, MAPK14, MAPK12, MAPK11) by phosphorylation.
* CHUK/IKBKB/IKBKG phosphorylates NFKBIA/NFKBIB.
* NFKBIA/NFKBIB dissociates from NFKB1/RELA.
* NFKB1/RELA induces expression of NOS2, IL12A/IL12B, TNF, BCL2/BCL2L1 and BIRC2/XIAP.
* BIRC2/XIAP inhibits CASP9 and CASP3.
* CASP9 activates CASP3.
* TNF binds TNFRSF1A.
* TNFRSF1A indirectly activates CASP8.
* CASP8 activates CASP3.
* CD40LG binds CD40.
* CD40 indirectly induces expression of IL12A/IL12B.
* GNAI1 group (GNAI1, GNAI2, GNAI3, GNAO1) indirectly activates PIK3CG/PIK3R5/PIK3R6.
* PIK3CG/PIK3R5/PIK3R6 activates PDPK1 via Phosphatidylinositol-3,4,5-trisphosphate.
* PDPK1 activates AKT2/AKT1/AKT3 by phosphorylation.
* AKT2/AKT1/AKT3 inhibits BAD by phosphorylation.
* 118717745 [CYC]/118727795 [CYC] activates CASP9.
* PPIF activates 118715587 [CCR5].
* 118715587 [CCR5] activates GNAI1 group.
* GNAI1 group indirectly induces expression of IL12A/IL12B.
* ALOX5 is linked to Lipoxin A4 (relation type not given).
* IL10 binds IL10RA/IL10RB.
* IL10RA/IL10RB binds JAK1/TYK2.
* JAK1/TYK2 activates STAT3 by phosphorylation.
* STAT3 indirectly represses expression of IL12A/IL12B.

[Genes]
* ALOX5 (118732103): polyunsaturated fatty acid 5-lipoxygenase [K00461; EC 1.13.11.34]
* BAD (118707283): bcl2-associated agonist of cell death [K02158]
* BCL2 (118707440): apoptosis regulator Bcl-2 isoform X1 [K02161]
* CASP3 (118729116): caspase-3 isoform X1 [K02187; EC 3.4.22.56]
* NFKB1 (118703354): nuclear factor NF-kappa-B p105 subunit isoform X1 [K02580]
* NFKBIB (118702448): NF-kappa-B inhibitor beta [K02581]
* TNF (118716986): tumor necrosis factor [K03156]
* TNFRSF1A (118728672): tumor necrosis factor receptor superfamily member 1A [K03158]
* CD40 (118707886): tumor necrosis factor receptor superfamily member 5 [K03160]
* CD40LG (118722067): tumor necrosis factor ligand superfamily member 5 [K03161]
* TRAF6 (118712509): TNF receptor-associated factor 6 [K03175; EC 2.3.2.27]
* 118705413: heat shock 70 kDa protein 1-like isoform X1 [K03283]
* HSPA1B (118705544): LOW QUALITY PROTEIN: heat shock 70 kDa protein 1B [K03283]
* 118705742: heat shock 70 kDa protein 1-like [K03283]
* HSPA8 (118712340): heat shock cognate 71 kDa protein [K03283]
* 118727946: LOW QUALITY PROTEIN: heat shock cognate 71 kDa protein-like [K03283]
* 118731907: LOW QUALITY PROTEIN: heat shock cognate 71 kDa protein-like [K03283]
* 118715587: C-C chemokine receptor type 5 [K04180]
* MAPK3 (118704886): mitogen-activated protein kinase 3 [K04371; EC 2.7.11.24]
* MAPK1 (118725266): mitogen-activated protein kinase 1 isoform X1 [K04371; EC 2.7.11.24]
* CASP8 (118709494): caspase-8 [K04398; EC 3.4.22.61]
* CASP9 (118724633): caspase-9 [K04399; EC 3.4.22.62]
* TAB1 (118728922): TGF-beta-activated kinase 1 and MAP3K7-binding protein 1 [K04403]
* TAB2 (118705059): TGF-beta-activated kinase 1 and MAP3K7-binding protein 2 isoform X1 [K04404]
* MAP3K7 (118705284): mitogen-activated protein kinase kinase kinase 7 isoform X1 [K04427; EC 2.7.11.25]
* MAP2K3 (118721075): dual specificity mitogen-activated protein kinase kinase 3 [K04432; EC 2.7.12.2]
* MAP2K6 (118702109): dual specificity mitogen-activated protein kinase kinase 6 isoform X1 [K04433; EC 2.7.12.2]
* MAPK9 (118725940): mitogen-activated protein kinase 9 isoform X1 [K04440; EC 2.7.11.24]
* MAPK10 (118728660): mitogen-activated protein kinase 10 isoform X1 [K04440; EC 2.7.11.24]
* MAPK8 (118732117): mitogen-activated protein kinase 8 isoform X1 [K04440; EC 2.7.11.24]
* MAPK13 (118705126): mitogen-activated protein kinase 13 [K04441; EC 2.7.11.24]
* MAPK14 (118705127): mitogen-activated protein kinase 14 isoform X1 [K04441; EC 2.7.11.24]
* MAPK12 (118714740): mitogen-activated protein kinase 12 [K04441; EC 2.7.11.24]
* MAPK11 (118714741): mitogen-activated protein kinase 11 isoform X1 [K04441; EC 2.7.11.24]
* JAK2 (118716550): tyrosine-protein kinase JAK2 isoform X1 [K04447; EC 2.7.10.2]
* AKT2 (118702383): RAC-beta serine/threonine-protein kinase [K04456; EC 2.7.11.1]
* AKT1 (118714856): RAC-alpha serine/threonine-protein kinase isoform X1 [K04456; EC 2.7.11.1]
* AKT3 (118727672): RAC-gamma serine/threonine-protein kinase isoform X1 [K04456; EC 2.7.11.1]
* CHUK (118719404): inhibitor of nuclear factor kappa-B kinase subunit alpha isoform X1 [K04467; EC 2.7.11.10]
* GNAO1 (118720475): guanine nucleotide-binding protein G(o) subunit alpha [K04534]
* BCL2L1 (118707390): bcl-2-like protein 1 isoform X1 [K04570]
* GNAI1 (118714364): guanine nucleotide-binding protein G(i) subunit alpha-1 isoform X1 [K04630]
* GNAI2 (118715646): guanine nucleotide-binding protein G(i) subunit alpha-2 [K04630]
* GNAI3 (118727148): guanine nucleotide-binding protein G(i) subunit alpha [K04630]
* IFNG (118729249): interferon gamma [K04687]
* STAT3 (118726602): signal transducer and activator of transcription 3 isoform X1 [K04692]
* SOCS1 (118703838): suppressor of cytokine signaling 1 [K04694]
* XIAP (118722006): E3 ubiquitin-protein ligase XIAP [K04725; EC 2.3.2.27]
* MYD88 (118715489): myeloid differentiation primary response protein MyD88 isoform X1 [K04729]
* IRAK1 (118706455): interleukin-1 receptor-associated kinase 1 isoform X1 [K04730; EC 2.7.11.1]
* IRAK4 (118728234): interleukin-1 receptor-associated kinase 4 isoform X1 [K04733; EC 2.7.11.1]
* NFKBIA (118726764): NF-kappa-B inhibitor alpha [K04734]
* RELA (118706879): transcription factor p65 isoform X1 [K04735]
* IFNGR1 (118705949): interferon gamma receptor 1 isoform X1 [K05132]
* IFNGR2 (118716064): interferon gamma receptor 2 [K05133]
* IL10RA (118713305): interleukin 10 receptor alpha [K05134]
* IL10RB (118716054): interleukin 10 receptor beta [K05135]
* LY96 (118718367): lymphocyte antigen 96 [K05400]
* IL12A (118722291): interleukin-12 subunit alpha [K05406]
* IL12B (118710699): interleukin-12 subunit beta [K05425]
* IL10 (118721544): interleukin 10 [K05443]
* LAMC1 (118721093): laminin, gamma 1 [K05635]
* LAMB1 (118714424): laminin, beta 1 [K05636]
* LAMA2 (118705213): laminin, alpha 1/2 [K05637]
* LAMA1 (118708087): laminin, alpha 1/2 [K05637]
* ITGB1 (118727948): integrin beta-1 isoform X1 [K05719]
* LAMA3 (118707715): laminin, alpha 3/5 [K06240]
* LAMA5 (118708628): laminin, alpha 3/5 [K06240]
* LAMA4 (118705417): laminin, alpha 4 [K06241]
* LAMB2 (118715677): laminin, beta 2 [K06243]
* LAMB3 (118721330): laminin, beta 3 [K06244]
* LAMB4 (118714423): laminin, beta 4 [K06245]
* LAMC2 (118721246): laminin, gamma 2 [K06246]
* LAMC3 (118708878): laminin, gamma 3 [K06247]
* PDPK1 (118702963): LOW QUALITY PROTEIN: 3-phosphoinositide-dependent protein kinase 1 [K06276; EC 2.7.11.1]
* ITGA6 (118709357): integrin alpha 6 [K06485]
* 118705668: SLA class II histocompatibility antigen, DQ haplotype D alpha chain isoform X1 [K06752]
* 118705669: HLA class II histocompatibility antigen, DQ beta 1 chain isoform X1 [K06752]
* 118705670: DLA class II histocompatibility antigen, DR-1 beta chain-like isoform X1 [K06752]
* 118705671: DLA class II histocompatibility antigen, DR-1 beta chain-like [K06752]
* 118705672: DLA class II histocompatibility antigen, DR-1 beta chain-like [K06752]
* 118705673: HLA class II histocompatibility antigen, DM beta chain [K06752]
* 118705674: HLA class II histocompatibility antigen, DM alpha chain [K06752]
* 118705675: LOW QUALITY PROTEIN: HLA class II histocompatibility antigen, DP beta 1 chain [K06752]
* 118705676: HLA class II histocompatibility antigen, DR alpha chain [K06752]
* 118706033: LOW QUALITY PROTEIN: HLA class II histocompatibility antigen, DP alpha 1 chain [K06752]
* 118706034: DLA class II histocompatibility antigen, DR-1 beta chain-like [K06752]
* IKBKB (118728482): inhibitor of nuclear factor kappa-B kinase subunit beta isoform X1 [K07209; EC 2.7.11.10]
* IKBKG (118706407): NF-kappa-B essential modulator isoform X1 [K07210]
* CIITA (118703428): MHC class II transactivator isoform X1 [K08060; EC 2.7.11.1]
* 118717745: cytochrome c-like [K08738]
* 118727795: cytochrome c [K08738]
* PPIF (118719092): peptidyl-prolyl cis-trans isomerase F, mitochondrial isoform X1 [K09565; EC 5.2.1.8]
* TLR2 (118711134): toll-like receptor 2 [K10159]
* TLR4 (118716098): toll-like receptor 4 [K10160]
* JAK1 (118724308): tyrosine-protein kinase JAK1 isoform X1 [K11217; EC 2.7.10.2]
* TYK2 (118731195): non-receptor tyrosine-protein kinase TYK2 isoform X1 [K11219; EC 2.7.10.2]
* STAT1 (118709492): signal transducer and activator of transcription 1-alpha/beta isoform X1 [K11220]
* LDLR (118731453): low-density lipoprotein receptor [K12473]
* NOS2 (118702516): nitric oxide synthase, inducible [K13241; EC 1.14.13.39]
* TGFB1 (118702316): transforming growth factor beta-1 proprotein isoform X1 [K13375]
* TGFB2 (118727653): transforming growth factor beta-2 proprotein isoform X1 [K13376]
* 118715108: transforming growth factor beta-3 proprotein [K13377]
* 118715117: transforming growth factor beta-3 proprotein-like [K13377]
* 118703527: toll-like receptor 11 [K14142]
* BIRC2 (118712461): baculoviral IAP repeat-containing protein 2 isoform X1 [K16060]
* PIK3CG (118714415): phosphatidylinositol 4,5-bisphosphate 3-kinase catalytic subunit gamma isoform [K21289; EC 2.7.1.153]
* PIK3R5 (118726894): phosphoinositide 3-kinase regulatory subunit 5 isoform X1 [K21290]
* PIK3R6 (118726895): phosphoinositide 3-kinase regulatory subunit 6 [K21290]
